Tricarboxylic acid cycle in Zosterops lateralis melanops

Class: Carbohydrate metabolism. Proteins placed by automatic annotation (unreviewed entries).

Sub-pathway: isocitrate from oxaloacetate
Step 2 of 2: aconitate hydratase (EC 4.2.1.3). Genes: ENSZLMG00000008310.1 (A0A8D2PGE4)
  citrate = D-threo-isocitrate [RHEA:10336]

Sub-pathway: succinate from succinyl-CoA (ligase route)
Step 1 of 1: succinate--CoA ligase (ADP-forming) (EC 6.2.1.5). Genes: SUCLA2 (A0A8D2NWX2)
  succinate + ATP + CoA = succinyl-CoA + ADP + phosphate [RHEA:17661]
Step 1 of 1: succinate--CoA ligase (ADP-forming) (EC 6.2.1.5); succinate--CoA ligase (GDP-forming) (EC 6.2.1.4). Genes: SUCLG1 (A0A8D2NZD0)
  succinate + ATP + CoA = succinyl-CoA + ADP + phosphate [RHEA:17661]
  GTP + succinate + CoA = succinyl-CoA + GDP + phosphate [RHEA:22120]
Step 1 of 1: succinate--CoA ligase (GDP-forming) (EC 6.2.1.4). Genes: SUCLG2 (A0A8D2PH14)
  GTP + succinate + CoA = succinyl-CoA + GDP + phosphate [RHEA:22120]

Sub-pathway: fumarate from succinate (eukaryal route)
Step 1 of 1: succinate dehydrogenase (EC 1.3.5.1). Genes: ENSZLMG00000011513.1 (A0A8D2PMX1)
  a quinone + succinate = fumarate + a quinol [RHEA:40523]
  (R)-malate + a quinone = enol-oxaloacetate + a quinol [RHEA:79827]
  (S)-malate + a quinone = enol-oxaloacetate + a quinol [RHEA:79831]
  a ubiquinone + succinate = a ubiquinol + fumarate [RHEA:13713]
Step 1 of 1: succinate dehydrogenase (EC 1.3.5.1). Genes: ENSZLMG00000003086.1 (A0A8D2QN44)
  a quinone + succinate = fumarate + a quinol [RHEA:40523]
  (S)-malate + a quinone = enol-oxaloacetate + a quinol [RHEA:79831]
  (R)-malate + a quinone = enol-oxaloacetate + a quinol [RHEA:79827]
Step 1 of 1: succinate dehydrogenase (EC 1.3.5.1). Genes: ENSZLMG00000011513.1 (A0A8D2PS31)
  a quinone + succinate = fumarate + a quinol [RHEA:40523]
  (S)-malate + a quinone = enol-oxaloacetate + a quinol [RHEA:79831]
  (R)-malate + a quinone = enol-oxaloacetate + a quinol [RHEA:79827]
  a ubiquinone + succinate = a ubiquinol + fumarate [RHEA:13713]

Sub-pathway: (S)-malate from fumarate
Step 1 of 1: fumarate hydratase (EC 4.2.1.2). Genes: ENSZLMG00000011555.1 (A0A8D2PPH7)
  (S)-malate = fumarate + H2O [RHEA:12460]

Not placed at a step:
Other members. Genes: ENSZLMG00000004108.1 (A0A8D2QNX1)
